Serine biosynthesis in Polaromonas JS666

Genome GCF_000013865.1 (Betaproteobacteria); 4 of 4 orthologous groups present.

- SerA, Phosphoglycerate dehydrogenase (COG0111; EC 1.1.1.95): BPRO_RS00265 (WP_011481030.1, 308 aa), BPRO_RS02095 (WP_011481393.1, 321 aa), BPRO_RS06275 (WP_011482218.1, 332 aa), BPRO_RS14725 (WP_011483868.1, 335 aa), BPRO_RS18565 (WP_041390027.1, 328 aa), BPRO_RS20760 (WP_041390101.1, 309 aa), BPRO_RS22875 (WP_011485443.1, 335 aa), BPRO_RS25490 (WP_011485947.1, 325 aa), BPRO_RS25600 (WP_232291595.1, 321 aa)
  (2R)-3-phosphoglycerate + NAD(+) = 3-phosphooxypyruvate + NADH + H(+)
- SerC, Phosphoserine aminotransferase (COG1932; EC 2.6.1.52): BPRO_RS08925 (WP_011482728.1, 368 aa)
  (1) O-phospho-L-serine + 2-oxoglutarate = 3-phosphooxypyruvate + L-glutamate. (2) 4-(phosphooxy)-L-threonine + 2-oxoglutarate = (R)-3-hydroxy-2-oxo-4-phosphooxybutanoate + L-glutamate
- SerB, Phosphoserine phosphatase (COG0560; EC 3.1.3.3): BPRO_RS13525 (WP_011483634.1, 236 aa), BPRO_RS17785 (WP_041390004.1, 226 aa), BPRO_RS20110 (WP_011484911.1, 217 aa), BPRO_RS23515 (WP_011485573.1, 222 aa)
  (1) O-phospho-L-serine + H2O = L-serine + phosphate. (2) O-phospho-D-serine + H2O = D-serine + phosphate
- GlyA, Glycine/serine hydroxymethyltransferase (COG0112; EC 2.1.2.1): BPRO_RS14315 (WP_011483787.1, 414 aa)
  (6R)-5,10-methylene-5,6,7,8-tetrahydrofolate + glycine + H2O = (6S)-5,6,7,8-tetrahydrofolate + L-serine
